Organism: Helianthus annuus
Source: SunflowerCyc enzyme list, placed on PMN pathways by enzyme name (computationally predicted pathway/genome database)

Reaction steps:
1. S-adenosyl-L-methionine + O-phosphoethanolamine => H+ + S-adenosyl-L-homocysteine + N-methylethanolamine phosphate (EC 2.1.1.103)
   enzyme: phosphoethanolamine N-methyltransferase, encoded by HanXRQChr04g0124911, HanXRQChr09g0255501, HanXRQChr13g0407341, HanXRQChr13g0421401, HanXRQChr13g0420441, HanXRQChr13g0407331, HanXRQChr12g0369541, HanXRQChr14g0431071, HanXRQChr14g0441531, HanXRQChr14g0433271, HanXRQChr06g0179691, HanXRQChr03g0091501, HanXRQChr11g0338751, HanXRQChr08g0221171
2. S-adenosyl-L-methionine + N-methylethanolamine phosphate => H+ + N-dimethylethanolamine phosphate + S-adenosyl-L-homocysteine (EC 2.1.1.103)
   no enzyme is linked to this step in the database
3. S-adenosyl-L-methionine + N-dimethylethanolamine phosphate => H+ + phosphocholine + S-adenosyl-L-homocysteine (EC 2.1.1.103)
   no enzyme is linked to this step in the database
4. H+ + phosphocholine + CTP => CDP-choline + diphosphate (EC 2.7.7.15)
   enzyme: CTP:phosphocholine cytidylyltransferase, encoded by HanXRQChr16g0503511, HanXRQChr09g0242051, HanXRQChr14g0440111, HanXRQChr08g0226441
5. a 1,2-diacyl-sn-glycerol + CDP-choline => a phosphatidylcholine + CMP + H+ (EC 2.7.8.2)
   enzyme: diacylglycerol cholinephosphotransferase, encoded by HanXRQChr16g0500411, HanXRQChr02g0058561, HanXRQChr02g0036491, HanXRQChr11g0321311, HanXRQChr11g0342141

Genes (23): HanXRQChr04g0124911, HanXRQChr09g0255501, HanXRQChr13g0407341, HanXRQChr13g0421401, HanXRQChr13g0420441, HanXRQChr13g0407331, HanXRQChr12g0369541, HanXRQChr14g0431071, HanXRQChr14g0441531, HanXRQChr14g0433271, HanXRQChr06g0179691, HanXRQChr03g0091501, HanXRQChr11g0338751, HanXRQChr08g0221171, HanXRQChr16g0503511, HanXRQChr09g0242051, HanXRQChr14g0440111, HanXRQChr08g0226441, HanXRQChr16g0500411, HanXRQChr02g0058561, HanXRQChr02g0036491, HanXRQChr11g0321311, HanXRQChr11g0342141

Pathway name: phosphatidylcholine biosynthesis II

Identifier: PWY4FS-2
Pathway class: Phosphatidylcholine Biosynthesis
Evidence in the reference record: experimental
References: PMID 11115895, 16666464, 16666397, 7998981

Summary (from the reference record of this pathway):
Phosphatidylcholine is one of the major constituents of membrane phospholipids (see superpathway of phospholipid biosynthesis II (plants)). The phosphatidylcholine biosynthetic pathways vary among different organisms. There are at least four alternative routes have been reported in plants. Two additional routes were reported in animals[PMID 438165] and bacteria[PMID 10858449]. 1) The Kennedy pathway (phosphatidylcholine biosynthesis I) depends on choline kinase and on the availability of choline. 2) The second pathway (depicted here) depends on three consecutive N-methylation steps that are carried out on phospho-bases, phosphoethanolamine, phospho-N-methylethanolamine, and phospho-N-dimethylethanolamine. 3) The third pathway (phosphatidylcholine biosynthesis III) depends on an initial N-methylation with phospho-base phosphoethanolamine, and followed by two downstream N-methylations on phosphatidyl-bases, phosphatidyl-N-methylethanolamine and phosphatidyl-N-dimethylethanolamine. In plants, phosphatidyl-N-methylethanolamine is believed to be derived from CDP-methylethanolamine, whereas in animals, it is a direct methylation product from phosphatidylethanolamine[PMID 438165]. 4) The forth pathway (phosphatidylcholine biosynthesis IV) depends on two N-methylations with phospho-base phosphoethanolamine and phospho-N-methylethanolamine, followed by a downstream N-methylation on phosphatidyl-base phosphatidyl-N-dimethylethanolamine. Radio tracer experiments with crude cell extracts suggested such a pathway in Lemna and carrot[PMID 16666464], but not in soybean. An Arabidopsis gene (AtNMT1) was isolated through functional complementation of a yeast mutant deficient in phosphatidylcholine. Assay of the AtNMT1 recombinant enzyme indicated that it catalyzes three sequential methylations of phosphoethanolamine to form phosphocholine[PMID 11115895].
